Pathway: Caprolactam degradation - Rhizobium binxianense
KEGG pathway rbin00930
Organism: Rhizobium binxianense (Prokaryotes > Bacteria > Alphaproteobacteria > Rhizobium)
The steps and any description are KEGG's general ones. This genome's genes are matched to them by orthology.
Class: Metabolism > Xenobiotics biodegradation and metabolism

## Reactions
* epsilon-Caprolactone => 6-Hydroxyhexanoic acid. epsilon-Caprolactone + H2O <=> 6-Hydroxyhexanoic acid (R03751, EC 3.1.1.17). Catalysed by gluconolactonase: PO860_17935.
* 5-Carboxy-2-pentenoyl-CoA => (3S)-3-Hydroxyadipyl-CoA. 5-Carboxy-2-pentenoyl-CoA + H2O <=> (3S)-3-Hydroxyadipyl-CoA (R06942, EC 4.2.1.17). Catalysed by enoyl-CoA hydratase: PO860_22225; 3-hydroxyacyl-CoA dehydrogenase / enoyl-CoA hydratase / 3-hydroxybutyryl-CoA epimerase: PO860_01120.
* (3S)-3-Hydroxyadipyl-CoA => 3-Oxoadipyl-CoA. (3S)-3-Hydroxyadipyl-CoA + NAD+ <=> 3-Oxoadipyl-CoA + NADH + H+ (R06941, EC 1.1.1.35). Catalysed by 3-hydroxyacyl-CoA dehydrogenase / enoyl-CoA hydratase / 3-hydroxybutyryl-CoA epimerase: PO860_01120.
